Organism: Beta vulgaris subsp. vulgaris
Source: MapMan bin assignment (MapMan store resource 534)

Genes assigned to this bin (1):
- bv2_037880_npzp

MapMan bin: RNA processing > RNA homeostasis > Exon Junction complex (EJC) > peripheral components > component PININ
Identifier: 16.4.5.2.5
Parent bin: RNA processing > RNA homeostasis > Exon Junction complex (EJC) > peripheral components
